Organism: Zostera marina
Source: MapMan bin assignment (PLAZA 5.0)

Genes assigned to this bin (1):
- Zosma06g21940

MapMan bin: Cell cycle organisation > DNA replication > initiation > GINS DNA replication fork maintenance complex > component SLD5
Identifier: 13.2.2.5.4
Parent bin: Cell cycle organisation > DNA replication > initiation > GINS DNA replication fork maintenance complex
